A KEGG organism pathway
Organism: Eikenella exigua (Prokaryotes > Bacteria > Betaproteobacteria > Eikenella)
The steps and any description are KEGG's general ones. This genome's genes are matched to them by orthology.

## Interactions and regulation (reference wiring, genes placed by orthology)
beta-Lactam antibiotics inhibits EZJ17_05985 [mrcA], mrdA, EZJ17_01500 [ftsI] and the complex of EZJ17_07295 [acrB] + EZJ17_07290 [acrA] + EZJ17_07300 [oprM].
beta-Lactam antibiotics indirectly activates EZJ17_08605 [ampG].
EZJ17_08605 [ampG] indirectly activates nagZ.

## Genes
EZJ17_08605: MFS transporter [K08218]
nagZ (EZJ17_04180): beta-N-acetylhexosaminidase [K01207; EC 3.2.1.52]
EZJ17_07290: efflux RND transporter periplasmic adaptor subunit [K03585]
EZJ17_07295: efflux RND transporter permease subunit [K18138]
EZJ17_07300: efflux transporter outer membrane subunit [K18139]
EZJ17_05985: penicillin-binding protein 1A [K05366; EC 2.4.99.28, 3.4.16.4]
mrdA (EZJ17_06830): penicillin-binding protein 2 [K05515; EC 3.4.16.4]
EZJ17_01500: penicillin-binding protein 2 [K03587; EC 3.4.16.4]

The pathway described above: beta-Lactam resistance - Eikenella exigua
KEGG pathway eex01501
Class: Human Diseases > Drug resistance: antimicrobial
